Protein ubiquitination in Zymoseptoria tritici IPO323

Class: Protein modification. Proteins placed by automatic annotation (unreviewed entries).

Other members. Genes: MYCGRDRAFT_98370 (F9WZ36), MYCGRDRAFT_106834 (F9WZN7), MYCGRDRAFT_98639 (F9X153), MYCGRDRAFT_67987 (F9X256), MYCGRDRAFT_107996 (F9X4B3), MYCGRDRAFT_100492 (F9XDA1), MYCGRDRAFT_43167 (F9XEJ9), MYCGRDRAFT_73576 (F9XEK5), MYCGRDRAFT_75139 (F9XH24), MYCGRDRAFT_105450 (F9XHN0), MYCGRDRAFT_46230 (F9XHY3), MYCGRDRAFT_87533 (F9XIX8), MYCGRDRAFT_95557 (F9XJ26), MYCGRDRAFT_77616 (F9XP98), MYCGRDRAFT_77175 (F9XPD8)
